Oxidoreductases: acting on superoxide as acceptor (EC 1.15) in the metabolic network seed_Opt85962_1 of Helicobacter pylori (strain ATCC 700392 / 26695) (Campylobacter pylori)

- superoxide:superoxide oxidoreductase (rxn00206): 2 superoxide + 2 H(+) => H2O2 + O2 [cytoplasm]. Genes: peg.385. EC 1.15.1.1
